EMBL GEMs Microbacterium testaceum StLB037: Transport, Inner Membrane
Organism: Microbacterium testaceum StLB037
120 reactions and 66 genes.
The model file names no subsystems; reactions are grouped by the subsystem or pathway that their identifiers have in BiGG, VMH, KEGG or MetaCyc, so a group may be only a fragment of its pathway.

reaction | equation | compartment | EC | gene rule | PMID
12DGR120tipp: 1,2 diacylglycerol transport via flipping (periplasm to cytoplasm, n-C12:0) | 1,2-Diacyl-sn-glycerol (didodecanoyl, n-C12:0) [periplasm] -> 1,2-Diacyl-sn-glycerol (didodecanoyl, n-C12:0) [cytosol] | several | - | - | -
12DGR140tipp: 1,2 diacylglycerol transport via flipping (periplasm to cytoplasm, n-C14:0) | 1,2-Diacyl-sn-glycerol (ditetradecanoyl, n-C14:0) [periplasm] -> 1,2-Diacyl-sn-glycerol (ditetradecanoyl, n-C14:0) [cytosol] | several | - | - | -
12DGR141tipp: 1,2 diacylglycerol transport via flipping (periplasm to cytoplasm, n-C14:1) | 1,2-Diacyl-sn-glycerol (ditetradec-7-enoyl, n-C14:1) [periplasm] -> 1,2-Diacyl-sn-glycerol (ditetradec-7-enoyl, n-C14:1) [cytosol] | several | - | - | -
12DGR161tipp: 1,2 diacylglycerol transport via flipping (periplasm to cytoplasm, n-C16:1) | 1,2-Diacyl-sn-glycerol (dihexadec-9-enoyl, n-C16:1) [periplasm] -> 1,2-Diacyl-sn-glycerol (dihexadec-9-enoyl, n-C16:1) [cytosol] | several | - | - | -
12DGR181tipp: 1,2 diacylglycerol transport via flipping (periplasm to cytoplasm, n-C18:1) | 1,2-Diacyl-sn-glycerol (dioctadec-11-enoyl, n-C18:1) [periplasm] -> 1,2-Diacyl-sn-glycerol (dioctadec-11-enoyl, n-C18:1) [cytosol] | several | - | - | -
2AGPA141tipp: 2-Acyl-sn-glycero-3-phosphatidate (n-C14:1) transporter via facilitated diffusion (periplasm) | 2-tetradec-7-enoyl-sn-glycerol 3-phosphate [periplasm] -> 2-tetradec-7-enoyl-sn-glycerol 3-phosphate [cytosol] | several | - | - | -
2AGPA161tipp: 2-Acyl-sn-glycero-3-phosphatidate (n-C16:1) transporter via facilitated diffusion (periplasm) | 2-hexadec-9-enoyl-sn-glycerol 3-phosphate [periplasm] -> 2-hexadec-9-enoyl-sn-glycerol 3-phosphate [cytosol] | several | - | - | -
2AGPE120tipp: 2-Acyl-sn-glycero-3-phosphoethanolamine (n-C12:0) transporter via facilitated diffusion (periplasm) | 2-Acyl-sn-glycero-3-phosphoethanolamine (n-C12:0) [periplasm] -> 2-Acyl-sn-glycero-3-phosphoethanolamine (n-C12:0) [cytosol] | several | - | - | -
2AGPE140tipp: 2-Acyl-sn-glycero-3-phosphoethanolamine (n-C14:0) transporter via facilitated diffusion (periplasm) | 2-Acyl-sn-glycero-3-phosphoethanolamine (n-C14:0) [periplasm] -> 2-Acyl-sn-glycero-3-phosphoethanolamine (n-C14:0) [cytosol] | several | - | - | -
2AGPE141tipp: 2-Acyl-sn-glycero-3-phosphoethanolamine (n-C14:1) transporter via facilitated diffusion (periplasm) | 2-Acyl-sn-glycero-3-phosphoethanolamine (n-C14:1) [periplasm] -> 2-Acyl-sn-glycero-3-phosphoethanolamine (n-C14:1) [cytosol] | several | - | - | -
2AGPE160tipp: 2-Acyl-sn-glycero-3-phosphoethanolamine (n-C16:0) transporter via facilitated diffusion (periplasm) | 2-Acyl-sn-glycero-3-phosphoethanolamine (n-C16:0) [periplasm] -> 2-Acyl-sn-glycero-3-phosphoethanolamine (n-C16:0) [cytosol] | several | - | - | -
2AGPE161tipp: 2-Acyl-sn-glycero-3-phosphoethanolamine (n-C16:1) transporter via facilitated diffusion (periplasm) | 2-Acyl-sn-glycero-3-phosphoethanolamine (n-C16:1) [periplasm] -> 2-Acyl-sn-glycero-3-phosphoethanolamine (n-C16:1) [cytosol] | several | - | - | -
2AGPE180tipp: 2-Acyl-sn-glycero-3-phosphoethanolamine (n-C18:0) transporter via facilitated diffusion (periplasm) | 2-Acyl-sn-glycero-3-phosphoethanolamine (n-C18:0) [periplasm] -> 2-Acyl-sn-glycero-3-phosphoethanolamine (n-C18:0) [cytosol] | several | - | - | -
2AGPE181tipp: 2-Acyl-sn-glycero-3-phosphoethanolamine (n-C18:1) transporter via facilitated diffusion (periplasm) | 2-Acyl-sn-glycero-3-phosphoethanolamine (n-C18:1) [periplasm] -> 2-Acyl-sn-glycero-3-phosphoethanolamine (n-C18:1) [cytosol] | several | - | - | -
2AGPG180tipp: 2-Acyl-sn-glycero-3-phosphoglycerol (n-C18:0) transporter via facilitated diffusion (periplasm) | 2-Acyl-sn-glycero-3-phosphoglycerol (n-C18:0) [periplasm] -> 2-Acyl-sn-glycero-3-phosphoglycerol (n-C18:0) [cytosol] | several | - | - | -
2DHGLCNkt_tpp: 2DHGLCNkt tpp | H+ [periplasm] + 2-Dehydro-D-gluconate [periplasm] -> H+ [cytosol] + 2-Dehydro-D-gluconate [cytosol] | several | - | - | -
4HOXPACt2pp: 4 hydroxyphenylacetate transport in via proton symport periplasm | H+ [periplasm] + 4-Hydroxyphenylacetate [periplasm] -> H+ [cytosol] + 4-Hydroxyphenylacetate [cytosol] | several | - | WP_013584916.1 or WP_013585683.1 or WP_099046926.1 | -
4HTHRtrpp: 4-hydroxy-L-threonine transport | H+ [periplasm] + 4-Hydroxy-L-threonine [periplasm] <-> 4-Hydroxy-L-threonine [cytosol] + H+ [cytosol] | several | - | - | -
5DGLCNt2rpp: 5-Dehydro-D-gluconate transport via proton symport, reversible (periplasm) | 5-Dehydro-D-gluconate [periplasm] + H+ [periplasm] <-> 5-Dehydro-D-gluconate [cytosol] + H+ [cytosol] | several | - | WP_013586056.1 | -
ACt2rpp: Acetate reversible transport via proton symport (periplasm) | Acetate [periplasm] + H+ [periplasm] <-> Acetate [cytosol] + H+ [cytosol] | several | - | WP_013584225.1 | -
ACt4pp: Na+/Acetate symport (periplasm) | Acetate [periplasm] + Sodium [periplasm] <-> Acetate [cytosol] + Sodium [cytosol] | several | - | WP_013584225.1 or WP_013585887.1 | -
ADEt2rpp: Adenine transport via proton symport (reversible) (periplasm) | Adenine [periplasm] + H+ [periplasm] <-> Adenine [cytosol] + H+ [cytosol] | several | - | WP_013583806.1 | -
ALAALAabcpp: D-alanyl-D-alanine (DalaDala) transport via ABC system (periplasm) | ATP [cytosol] + H2O [cytosol] + D-Alanyl-D-alanine [periplasm] -> ADP [cytosol] + D-Alanyl-D-alanine [cytosol] + H+ [cytosol] + Phosphate [cytosol] | several | - | (WP_013583243.1 and WP_013583245.1 and WP_013583565.1 and WP_013583566.1 and WP_013586159.1) or (WP_013583243.1 and WP_013583245.1 and WP_013583566.1 and WP_013585126.1 and WP_013586159.1) or (WP_013583243.1 and WP_013583245.1 and WP_013583566.1 and WP_013585483.1 and WP_013586159.1) or (WP_013583243.1 and WP_013584071.1 and WP_013584072.1 and WP_013584997.1 and WP_013585482.1) or (WP_013583243.1 and WP_013584071.1 and WP_013584072.1 and WP_013585126.1 and WP_013585482.1) or (WP_013583245.1 and WP_013583566.1 and WP_013584071.1 and WP_013584995.1 and WP_013584997.1) | -
ASNt2rpp: L-asparagine reversible transport via proton symport (periplasm) | L-Asparagine [periplasm] + H+ [periplasm] <-> L-Asparagine [cytosol] + H+ [cytosol] | several | - | WP_013584789.1 | -
BUTt2rpp: Butyrate transport via proton symport, reversible (periplasm) | Butyrate (n-C4:0) [periplasm] + H+ [periplasm] <-> Butyrate (n-C4:0) [cytosol] + H+ [cytosol] | several | - | WP_013584225.1 | -
BUTt4pp: Butyrate transport via sodium symport (periplasm) | Butyrate (n-C4:0) [periplasm] + Sodium [periplasm] -> Butyrate (n-C4:0) [cytosol] + Sodium [cytosol] | several | - | WP_013584225.1 | -
BZALCt2pp: Benzyl alcohol transport in via proton symport (periplasm) | H+ [periplasm] + Benzyl alcohol [periplasm] -> H+ [cytosol] + Benzyl alcohol [cytosol] | several | - | - | -
CA2abcpp: Calcium transport via ABC system (periplasm) | ATP [cytosol] + H2O [cytosol] + Calcium [periplasm] -> ADP [cytosol] + Calcium [cytosol] + H+ [cytosol] + Phosphate [cytosol] | several | 3.6.3.8 | WP_013584896.1 | -
CATECHOLtpp: Catechol transport via diffusion   periplasm | Catechol [periplasm] <-> Catechol [cytosol] | several | - | - | -
CGLYabcpp: L-Cysteinylglycine (Cys-Gly) transport via ABC system (periplasm) | ATP [cytosol] + H2O [cytosol] + Cys-Gly [periplasm] -> ADP [cytosol] + Cys-Gly [cytosol] + H+ [cytosol] + Phosphate [cytosol] | several | - | (WP_013583243.1 and WP_013584071.1 and WP_013584072.1 and WP_013584997.1 and WP_013585482.1) or (WP_013583243.1 and WP_013584071.1 and WP_013584072.1 and WP_013585126.1 and WP_013585482.1) or (WP_013583245.1 and WP_013583566.1 and WP_013584071.1 and WP_013584995.1 and WP_013584997.1) | -
CHLt2pp: Choline transport via proton symport (periplasm) | Choline [periplasm] + H+ [periplasm] -> Choline [cytosol] + H+ [cytosol] | several | - | WP_013584291.1 | -
CRNt2rpp: L-carnitine outward transport (H+ antiport) | L-Carnitine [periplasm] + H+ [periplasm] <-> L-Carnitine [cytosol] + H+ [cytosol] | several | - | WP_013585583.1 | -
CTBTabcpp: Crotonobetaine transport via ABC system (periplasm) | ATP [cytosol] + H2O [cytosol] + Crotonobetaine [periplasm] -> ADP [cytosol] + Crotonobetaine [cytosol] + H+ [cytosol] + Phosphate [cytosol] | several | - | - | -
CTBTt2rpp: Cronobetaine outward transport (H+ antiport) | Crotonobetaine [periplasm] + H+ [periplasm] <-> Crotonobetaine [cytosol] + H+ [cytosol] | several | - | WP_013585583.1 | -
DARBt3ipp: D-arabinose transport via proton antiport (periplasm) | H+ [periplasm] + D Arabinose [cytosol] -> H+ [cytosol] + D Arabinose [periplasm] | several | - | WP_013585661.1 or WP_099046915.1 | -
DXYLUDtpp: 1-deoxy-d-xyluose transport | H+ [periplasm] + 1-deoxy-D-xylulose [periplasm] -> 1-deoxy-D-xylulose [cytosol] + H+ [cytosol] | several | - | - | -
FE2Gabcpp: Iron (II) transport via ABC system (GTP) (periplasm) | GTP [cytosol] + H2O [cytosol] + Fe2+ [periplasm] -> Fe2+ [cytosol] + GDP [cytosol] + H+ [cytosol] + Phosphate [cytosol] | several | - | WP_013586441.1 | -
FE3Gabcpp: Iron (III) transport via ABC system (GTP) (periplasm) | GTP [cytosol] + H2O [cytosol] + Fe3+ [periplasm] -> Fe3+ [cytosol] + GDP [cytosol] + H+ [cytosol] + Phosphate [cytosol] | several | - | WP_013586441.1 | -
FEENTER2tpp: Enterochelin transport2 via ABC system periplasm | ATP [cytosol] + Enterochelin [cytosol] + H2O [cytosol] -> ADP [cytosol] + H+ [cytosol] + Phosphate [cytosol] + Enterochelin [periplasm] | several | - | WP_013583782.1 | -
FEENTERtpp: Enterochelin transport (secretion) | Enterochelin [cytosol] + H+ [periplasm] -> H+ [cytosol] + Enterochelin [periplasm] | several | - | WP_013583435.1 | -
FOAMtrpp: Formamide transport | Formamide [cytosol] <-> Formamide [periplasm] | several | - | - | -
GALabcpp: D-galactose transport via ABC system (periplasm) | ATP [cytosol] + H2O [cytosol] + D-Galactose [periplasm] -> ADP [cytosol] + D-Galactose [cytosol] + H+ [cytosol] + Phosphate [cytosol] | several | 3.6.3.17 | (WP_013585225.1 and WP_013585226.1 and WP_080575481.1) or (WP_013583745.1 and WP_013585225.1 and WP_013585227.1 and WP_013585228.1) or (WP_013585225.1 and WP_013585226.1 and WP_013585227.1 and WP_013585228.1) | -
GALCTNLt2pp: L-galactonate transport via proton symport (periplasm) | L-Galactonate [periplasm] + H+ [periplasm] -> L-Galactonate [cytosol] + H+ [cytosol] | several | - | WP_013584916.1 | -
GALt2pp: D-galactose transport in via proton symport (periplasm) | D-Galactose [periplasm] + H+ [periplasm] -> D-Galactose [cytosol] + H+ [cytosol] | several | - | WP_013586289.1 | -
GALURt2rpp: D-galacturonate transport via proton symport, reversible (periplasm) | D-Galacturonate [periplasm] + H+ [periplasm] <-> D-Galacturonate [cytosol] + H+ [cytosol] | several | - | WP_013586079.1 | -
GLCNt2rpp: D-gluconate transport via proton symport, reversible (periplasm) | D-Gluconate [periplasm] + H+ [periplasm] <-> D-Gluconate [cytosol] + H+ [cytosol] | several | - | WP_013586056.1 | -
GLCt2pp: D-glucose transport in via proton symport (periplasm) | D-Glucose [periplasm] + H+ [periplasm] -> D-Glucose [cytosol] + H+ [cytosol] | several | - | WP_013586029.1 or WP_013586289.1 | -
GLCURt2rpp: D-glucuronate transport via proton symport, reversible (periplasm) | D-Glucuronate [periplasm] + H+ [periplasm] <-> D-Glucuronate [cytosol] + H+ [cytosol] | several | - | WP_013586079.1 | -
GLYBt2pp: Glycine betaine transport via proton symport (periplasm) | Glycine betaine [periplasm] + H+ [periplasm] -> Glycine betaine [cytosol] + H+ [cytosol] | several | - | WP_013585583.1 | -
GLYC3Pabcpp: Sn-Glycerol 3-phosphate transport via ABC system (periplasm) | ATP [cytosol] + H2O [cytosol] + Glycerol 3-phosphate [periplasm] -> ADP [cytosol] + Glycerol 3-phosphate [cytosol] + H+ [cytosol] + Phosphate [cytosol] | several | 3.6.3.20 | - | -
GLYCLTt2rpp: Glycolate transport via proton symport, reversible (periplasm) | Glycolate [periplasm] + H+ [periplasm] <-> Glycolate [cytosol] + H+ [cytosol] | several | - | - | -
GLYCLTt4pp: Glycolate transport via sodium symport (periplasm) | Glycolate [periplasm] + Sodium [periplasm] -> Glycolate [cytosol] + Sodium [cytosol] | several | - | WP_013585887.1 | -
GLYCtpp: Glycerol transport via channel (periplasm) | Glycerol [cytosol] <-> Glycerol [periplasm] | several | - | none (spontaneous) | -
H2Otpp: H2O transport via diffusion (periplasm) | H2O [periplasm] <-> H2O [cytosol] | several | - | none (spontaneous) | -
HEXt2rpp: Hexanoate transport via proton symport, reversible (periplasm) | H+ [periplasm] + Hexanoate (n-C6:0) [periplasm] <-> H+ [cytosol] + Hexanoate (n-C6:0) [cytosol] | several | - | - | -
HISabcpp: L-histidine transport via ABC system (periplasm) | ATP [cytosol] + H2O [cytosol] + L-Histidine [periplasm] -> ADP [cytosol] + H+ [cytosol] + L-Histidine [cytosol] + Phosphate [cytosol] | several | 3.6.3.21 | WP_013584360.1 and WP_013584361.1 | -
HISt2rpp: L-histidine reversible transport via proton symport (periplasm) | H+ [periplasm] + L-Histidine [periplasm] <-> H+ [cytosol] + L-Histidine [cytosol] | several | - | - | -
IDONt2rpp: L-idonate transport via proton symport, reversible (periplasm) | H+ [periplasm] + L-Idonate [periplasm] <-> H+ [cytosol] + L-Idonate [cytosol] | several | 3.6.3 | WP_013586056.1 | -
ILEabcpp: L-isoleucine transport via ABC system (periplasm) | ATP [cytosol] + H2O [cytosol] + L-Isoleucine [periplasm] -> ADP [cytosol] + H+ [cytosol] + L-Isoleucine [cytosol] + Phosphate [cytosol] | several | - | WP_013583268.1 and WP_013583269.1 and WP_013583270.1 and WP_013583271.1 and WP_013583272.1 | -
ILEt2rpp: L-isoleucine reversible transport via proton symport (periplasm) | H+ [periplasm] + L-Isoleucine [periplasm] <-> H+ [cytosol] + L-Isoleucine [cytosol] | several | - | - | -
LCTSt3ipp: Lactose transport via proton aniport (periplasm) | Lactose [cytosol] + H+ [periplasm] -> H+ [cytosol] + Lactose [periplasm] | several | - | WP_099046915.1 | -
LEUabcpp: L-leucine transport via ABC system (periplasm) | ATP [cytosol] + H2O [cytosol] + L-Leucine [periplasm] -> ADP [cytosol] + H+ [cytosol] + L-Leucine [cytosol] + Phosphate [cytosol] | several | - | WP_013583268.1 and WP_013583269.1 and WP_013583270.1 and WP_013583271.1 and WP_013583272.1 | -
LEUt2rpp: L-leucine reversible transport via proton symport (periplasm) | H+ [periplasm] + L-Leucine [periplasm] <-> H+ [cytosol] + L-Leucine [cytosol] | several | - | - | -
MMETt2pp: S-methylmethionine permease (periplasm) | H+ [periplasm] + S-Methyl-L-methionine [periplasm] -> H+ [cytosol] + S-Methyl-L-methionine [cytosol] | several | - | WP_080575508.1 | -
MNt2pp: Manganese (Mn+2) transport in via proton symport (periplasm) | H+ [periplasm] + Mn2+ [periplasm] -> H+ [cytosol] + Mn2+ [cytosol] | several | - | WP_013584899.1 | -
OAAt2_2pp: Oxaloacetate transport via proton symport 2 H  periplasm | 2 H+ [periplasm] + Oxaloacetate [periplasm] -> 2 H+ [cytosol] + Oxaloacetate [cytosol] | several | - | WP_013584787.1 | -
PA120abcpp: Phosphatidate transport via ABC system (n-C12:0, periplasm) | ATP [cytosol] + H2O [cytosol] + 1,2-didodecanoyl-sn-glycerol 3-phosphate [cytosol] -> ADP [cytosol] + H+ [cytosol] + Phosphate [cytosol] + 1,2-didodecanoyl-sn-glycerol 3-phosphate [periplasm] | several | - | WP_013584866.1 or WP_080575437.1 | -
PA140abcpp: Phosphatidate transport via ABC system (n-C14:0, periplasm) | ATP [cytosol] + H2O [cytosol] + 1,2-ditetradecanoyl-sn-glycerol 3-phosphate [cytosol] -> ADP [cytosol] + H+ [cytosol] + Phosphate [cytosol] + 1,2-ditetradecanoyl-sn-glycerol 3-phosphate [periplasm] | several | - | WP_013584866.1 or WP_080575437.1 | -
PA141abcpp: Phosphatidate transport via ABC system (n-C14:1, periplasm) | ATP [cytosol] + H2O [cytosol] + 1,2-ditetradec-7-enoyl-sn-glycerol 3-phosphate [cytosol] -> ADP [cytosol] + H+ [cytosol] + Phosphate [cytosol] + 1,2-ditetradec-7-enoyl-sn-glycerol 3-phosphate [periplasm] | several | - | WP_013584866.1 or WP_080575437.1 | -
PA160abcpp: Phosphatidate transport via ABC system (n-C16:0, periplasm) | ATP [cytosol] + H2O [cytosol] + 1,2-dihexadecanoyl-sn-glycerol 3-phosphate [cytosol] -> ADP [cytosol] + H+ [cytosol] + Phosphate [cytosol] + 1,2-dihexadecanoyl-sn-glycerol 3-phosphate [periplasm] | several | - | WP_013584866.1 or WP_080575437.1 | -
PA161abcpp: Phosphatidate transport via ABC system (n-C16:1, periplasm) | ATP [cytosol] + H2O [cytosol] + 1,2-dihexadec-9-enoyl-sn-glycerol 3-phosphate [cytosol] -> ADP [cytosol] + H+ [cytosol] + Phosphate [cytosol] + 1,2-dihexadec-9-enoyl-sn-glycerol 3-phosphate [periplasm] | several | - | WP_013584866.1 or WP_080575437.1 | -
PA180abcpp: Phosphatidate transport via ABC system (n-C18:0, periplasm) | ATP [cytosol] + H2O [cytosol] + 1,2-dioctadecanoyl-sn-glycerol 3-phosphate [cytosol] -> ADP [cytosol] + H+ [cytosol] + Phosphate [cytosol] + 1,2-dioctadecanoyl-sn-glycerol 3-phosphate [periplasm] | several | - | WP_013584866.1 or WP_080575437.1 | -
PA181abcpp: Phosphatidate transport via ABC system (n-C18:1, periplasm) | ATP [cytosol] + H2O [cytosol] + 1,2-dioctadec-11-enoyl-sn-glycerol 3-phosphate [cytosol] -> ADP [cytosol] + H+ [cytosol] + Phosphate [cytosol] + 1,2-dioctadec-11-enoyl-sn-glycerol 3-phosphate [periplasm] | several | - | WP_013584866.1 or WP_080575437.1 | -
PACALDt2rpp: Phenylacetaldehyde reversible transport via proton symport (periplasm) | H+ [periplasm] + Phenylacetaldehyde [periplasm] <-> H+ [cytosol] + Phenylacetaldehyde [cytosol] | several | - | - | -
PACt3: Phenylacetic acid transport via sodium symport MSF | Sodium [periplasm] + Phenylacetic acid [periplasm] <-> Sodium [cytosol] + Phenylacetic acid [cytosol] | several | - | - | -
PE120abcpp: Phosphatidylethanolamine transport via ABC system (n-C12:0, periplasm) | ATP [cytosol] + H2O [cytosol] + Phosphatidylethanolamine (didodecanoyl, n-C12:0) [cytosol] -> ADP [cytosol] + H+ [cytosol] + Phosphate [cytosol] + Phosphatidylethanolamine (didodecanoyl, n-C12:0) [periplasm] | several | - | WP_013584866.1 or WP_080575437.1 | -
PE140abcpp: Phosphatidylethanolamine transport via ABC system (n-C14:0, periplasm) | ATP [cytosol] + H2O [cytosol] + Phosphatidylethanolamine (ditetradecanoyl, n-C14:0) [cytosol] -> ADP [cytosol] + H+ [cytosol] + Phosphate [cytosol] + Phosphatidylethanolamine (ditetradecanoyl, n-C14:0) [periplasm] | several | - | WP_013584866.1 or WP_080575437.1 | -
PE141abcpp: Phosphatidylethanolamine transport via ABC system (n-C14:1, periplasm) | ATP [cytosol] + H2O [cytosol] + Phosphatidylethanolamine (ditetradec-7-enoyl, n-C14:1) [cytosol] -> ADP [cytosol] + H+ [cytosol] + Phosphate [cytosol] + Phosphatidylethanolamine (ditetradec-7-enoyl, n-C14:1) [periplasm] | several | - | WP_013584866.1 or WP_080575437.1 | -
PE160abcpp: Phosphatidylethanolamine transport via ABC system (n-C16:0, periplasm) | ATP [cytosol] + H2O [cytosol] + Phosphatidylethanolamine (dihexadecanoyl, n-C16:0) [cytosol] -> ADP [cytosol] + H+ [cytosol] + Phosphate [cytosol] + Phosphatidylethanolamine (dihexadecanoyl, n-C16:0) [periplasm] | several | - | WP_013584866.1 or WP_080575437.1 | -
PE161abcpp: Phosphatidylethanolamine transport via ABC system (n-C16:1, periplasm) | ATP [cytosol] + H2O [cytosol] + Phosphatidylethanolamine (dihexadec-9enoyl, n-C16:1) [cytosol] -> ADP [cytosol] + H+ [cytosol] + Phosphate [cytosol] + Phosphatidylethanolamine (dihexadec-9enoyl, n-C16:1) [periplasm] | several | - | WP_013584866.1 or WP_080575437.1 | -
PE180abcpp: Phosphatidylethanolamine transport via ABC system (n-C18:0, periplasm) | ATP [cytosol] + H2O [cytosol] + Phosphatidylethanolamine (dioctadecanoyl, n-C18:0) [cytosol] -> ADP [cytosol] + H+ [cytosol] + Phosphate [cytosol] + Phosphatidylethanolamine (dioctadecanoyl, n-C18:0) [periplasm] | several | - | WP_013584866.1 or WP_080575437.1 | -
PE181abcpp: Phosphatidylethanolamine transport via ABC system (n-C18:1, periplasm) | ATP [cytosol] + H2O [cytosol] + Phosphatidylethanolamine (dioctadec-11-enoyl, n-C18:1) [cytosol] -> ADP [cytosol] + H+ [cytosol] + Phosphate [cytosol] + Phosphatidylethanolamine (dioctadec-11-enoyl, n-C18:1) [periplasm] | several | - | WP_013584866.1 or WP_080575437.1 | -
PG120abcpp: Phosphatidylglycerol transport via ABC system (n-C12:0, periplasm) | ATP [cytosol] + H2O [cytosol] + Phosphatidylglycerol (didodecanoyl, n-C12:0) [cytosol] -> ADP [cytosol] + H+ [cytosol] + Phosphate [cytosol] + Phosphatidylglycerol (didodecanoyl, n-C12:0) [periplasm] | several | - | WP_013584866.1 or WP_080575437.1 | -
PG140abcpp: Phosphatidylglycerol transport via ABC system (n-C14:0, periplasm) | ATP [cytosol] + H2O [cytosol] + Phosphatidylglycerol (ditetradecanoyl, n-C14:0) [cytosol] -> ADP [cytosol] + H+ [cytosol] + Phosphate [cytosol] + Phosphatidylglycerol (ditetradecanoyl, n-C14:0) [periplasm] | several | - | WP_013584866.1 or WP_080575437.1 | -
PG141abcpp: Phosphatidylglycerol transport via ABC system (n-C14:1, periplasm) | ATP [cytosol] + H2O [cytosol] + Phosphatidylglycerol (ditetradec-7-enoyl, n-C14:1) [cytosol] -> ADP [cytosol] + H+ [cytosol] + Phosphate [cytosol] + Phosphatidylglycerol (ditetradec-7-enoyl, n-C14:1) [periplasm] | several | - | WP_013584866.1 or WP_080575437.1 | -
PG160abcpp: Phosphatidylglycerol transport via ABC system (n-C16:0, periplasm) | ATP [cytosol] + H2O [cytosol] + Phosphatidylglycerol (dihexadecanoyl, n-C16:0) [cytosol] -> ADP [cytosol] + H+ [cytosol] + Phosphate [cytosol] + Phosphatidylglycerol (dihexadecanoyl, n-C16:0) [periplasm] | several | - | WP_013584866.1 or WP_080575437.1 | -
PG161abcpp: Phosphatidylglycerol transport via ABC system (n-C16:1, periplasm) | ATP [cytosol] + H2O [cytosol] + Phosphatidylglycerol (dihexadec-9-enoyl, n-C16:1) [cytosol] -> ADP [cytosol] + H+ [cytosol] + Phosphate [cytosol] + Phosphatidylglycerol (dihexadec-9-enoyl, n-C16:1) [periplasm] | several | - | WP_013584866.1 or WP_080575437.1 | -
PG180abcpp: Phosphatidylglycerol transport via ABC system (n-C18:0, periplasm) | ATP [cytosol] + H2O [cytosol] + Phosphatidylglycerol (dioctadecanoyl, n-C18:0) [cytosol] -> ADP [cytosol] + H+ [cytosol] + Phosphate [cytosol] + Phosphatidylglycerol (dioctadecanoyl, n-C18:0) [periplasm] | several | - | WP_013584866.1 or WP_080575437.1 | -
PG181abcpp: Phosphatidylglycerol transport via ABC system (n-C18:1, periplasm) | ATP [cytosol] + H2O [cytosol] + Phosphatidylglycerol (dioctadec-11-enoyl, n-C18:1) [cytosol] -> ADP [cytosol] + H+ [cytosol] + Phosphate [cytosol] + Phosphatidylglycerol (dioctadec-11-enoyl, n-C18:1) [periplasm] | several | - | WP_013584866.1 or WP_080575437.1 | -
PGP160abcpp: Phosphatidylglycerophosphate transport via ABC system (n-C16:0, periplasm) | ATP [cytosol] + H2O [cytosol] + Phosphatidylglycerophosphate (dihexadecanoyl, n-C16:0) [cytosol] -> ADP [cytosol] + H+ [cytosol] + Phosphate [cytosol] + Phosphatidylglycerophosphate (dihexadecanoyl, n-C16:0) [periplasm] | several | - | WP_013584866.1 or WP_080575437.1 | -
PHEMEabcpp: Protoheme transport via ABC system (periplasm) | ATP [cytosol] + H2O [cytosol] + Protoheme [cytosol] -> ADP [cytosol] + H+ [cytosol] + Phosphate [cytosol] + Protoheme [periplasm] | several | 3.6.3.41 | - | -
PPAt2pp: H+/Propionate symporter (periplasm) | H+ [periplasm] + Propionate (n-C3:0) [periplasm] -> H+ [cytosol] + Propionate (n-C3:0) [cytosol] | several | - | WP_013584225.1 | -
PPAt4pp: Na+/Propionate symporter (periplasm) | Sodium [periplasm] + Propionate (n-C3:0) [periplasm] -> Sodium [cytosol] + Propionate (n-C3:0) [cytosol] | several | - | WP_013584225.1 | -
PROGLYabcpp: L-Prolinylglycine (Pro-Gly) transport via ABC system (periplasm) | ATP [cytosol] + H2O [cytosol] + L-Prolinylglycine [periplasm] -> ADP [cytosol] + H+ [cytosol] + Phosphate [cytosol] + L-Prolinylglycine [cytosol] | several | - | (WP_013583243.1 and WP_013584071.1 and WP_013584072.1 and WP_013584997.1 and WP_013585482.1) or (WP_013583243.1 and WP_013584071.1 and WP_013584072.1 and WP_013585126.1 and WP_013585482.1) or (WP_013583245.1 and WP_013583566.1 and WP_013584071.1 and WP_013584995.1 and WP_013584997.1) | -
PROt2rpp: L-proline reversible transport via proton symport (periplasm) | H+ [periplasm] + L-Proline [periplasm] <-> H+ [cytosol] + L-Proline [cytosol] | several | - | WP_013585583.1 | -
PTRCt2pp: Putrescine transport in via proton symport | H+ [periplasm] + Putrescine [periplasm] -> H+ [cytosol] + Putrescine [cytosol] | several | - | WP_080575329.1 | -
PYRt2rpp: Pyruvate reversible transport via proton symport (periplasm) | H+ [periplasm] + Pyruvate [periplasm] <-> H+ [cytosol] + Pyruvate [cytosol] | several | - | WP_013584225.1 | -
PYRt4pp: Pyruvate transport via sodium symport | Sodium [periplasm] + Pyruvate [periplasm] -> Sodium [cytosol] + Pyruvate [cytosol] | several | - | WP_013584225.1 | -
RIBabcpp: D-ribose transport via ABC system (periplasm) | ATP [cytosol] + H2O [cytosol] + D-Ribose [periplasm] -> ADP [cytosol] + H+ [cytosol] + Phosphate [cytosol] + D-Ribose [cytosol] | several | 3.6.3.17 | WP_013585147.1 or (WP_013585225.1 and WP_013585226.1 and WP_013585227.1) or (WP_013585225.1 and WP_013585226.1 and WP_080575481.1) or (WP_013583745.1 and WP_013585225.1 and WP_013585227.1 and WP_013585228.1) or (WP_013585225.1 and WP_013585226.1 and WP_013585227.1 and WP_013585228.1) | -
SALCHS4abcpp: Salmochelin S4 transport via ABC system periplasm | ATP [cytosol] + H2O [cytosol] + Salmochelin-S4 [cytosol] -> ADP [cytosol] + H+ [cytosol] + Phosphate [cytosol] + Salmochelin-S4 [periplasm] | several | - | WP_013583782.1 | -
SKMt2pp: Shikimate transport in via proton symport (periplasm) | H+ [periplasm] + Shikimate [periplasm] -> H+ [cytosol] + Shikimate [cytosol] | several | - | WP_013585494.1 or WP_043361495.1 | -
THRt2pp: L-threonine efflux transport via proton antiport (periplasm) | L-Threonine [cytosol] + H+ [periplasm] -> H+ [cytosol] + L-Threonine [periplasm] | several | - | WP_013584787.1 | -
URAt2pp: Uracil transport in via proton symport (periplasm) | H+ [periplasm] + Uracil [periplasm] -> H+ [cytosol] + Uracil [cytosol] | several | - | WP_013584293.1 | -
VALabcpp: L-valine transport via ABC system (periplasm) | ATP [cytosol] + H2O [cytosol] + L-Valine [periplasm] -> ADP [cytosol] + H+ [cytosol] + Phosphate [cytosol] + L-Valine [cytosol] | several | - | WP_013583268.1 and WP_013583269.1 and WP_013583270.1 and WP_013583271.1 and WP_013583272.1 | -
VALt2rpp: L-valine reversible transport via proton symport (periplasm) | H+ [periplasm] + L-Valine [periplasm] <-> H+ [cytosol] + L-Valine [cytosol] | several | - | - | -
VNLNpp: Vanillinproton symport transport | H+ [periplasm] + Vanillin [periplasm] <-> H+ [cytosol] + Vanillin [cytosol] | several | - | WP_013586653.1 | -
ARBt2rpp: L-arabinose transport via proton symport (periplasm) | L-Arabinose [periplasm] + H+ [periplasm] <-> L-Arabinose [cytosol] + H+ [cytosol] | several | - | - | -
ARBt3ipp: L-arabinose transport via proton antiport (periplasm) | L-Arabinose [cytosol] + H+ [periplasm] -> H+ [cytosol] + L-Arabinose [periplasm] | several | - | WP_099046915.1 | -
ARGabcpp: L-arginine transport via ABC system (periplasm) | ATP [cytosol] + H2O [cytosol] + L-Arginine [periplasm] -> ADP [cytosol] + L-Arginine [cytosol] + H+ [cytosol] + Phosphate [cytosol] | several | 3.6.3.21 | WP_013584360.1 and WP_013584361.1 | -
ARGt3pp: L-arginine transport out via proton antiport (cytoplasm to periplasm) | L-Arginine [cytosol] + H+ [periplasm] -> H+ [cytosol] + L-Arginine [periplasm] | several | - | WP_013585563.1 | -
CRNDt2rpp: D-carnitine outward transport (H+ antiport) | D-Carnitine [periplasm] + H+ [periplasm] <-> D-Carnitine [cytosol] + H+ [cytosol] | several | - | WP_013585583.1 | -
CRNt8pp: L-carnitine/D-carnitine antiporter (periplasm) | D-Carnitine [cytosol] + L-Carnitine [periplasm] -> L-Carnitine [cytosol] + D-Carnitine [periplasm] | several | - | - | -
CYSabcpp: L-cysteine uptake via ABC system (periplasm) | ATP [cytosol] + H2O [cytosol] + L-Cysteine [periplasm] -> ADP [cytosol] + L-Cysteine [cytosol] + H+ [cytosol] + Phosphate [cytosol] | several | 3.6.3.21 | WP_013583369.1 and WP_013584361.1 and WP_013584362.1 | -
CYStpp: L-cysteine export via facilitated transport | L-Cysteine [cytosol] -> L-Cysteine [periplasm] | several | - | WP_013583437.1 | -
GTHRDabc2pp: Glutathione export via ABC system (cytoplasm to periplasm) | ATP [cytosol] + Reduced glutathione [cytosol] + H2O [cytosol] -> ADP [cytosol] + H+ [cytosol] + Phosphate [cytosol] + Reduced glutathione [periplasm] | several | - | - | -
GTHRDabcpp: Reduced glutathione via ABC system (periplasm) | ATP [cytosol] + H2O [cytosol] + Reduced glutathione [periplasm] -> ADP [cytosol] + Reduced glutathione [cytosol] + H+ [cytosol] + Phosphate [cytosol] | several | - | (WP_013583242.1 and WP_013583243.1 and WP_013583244.1 and WP_013585128.1) or (WP_013583243.1 and WP_013583244.1 and WP_013584069.1 and WP_013584400.1) | -
LYSabcpp: L-lysine transport via ABC system (periplasm) | ATP [cytosol] + H2O [cytosol] + L-Lysine [periplasm] -> ADP [cytosol] + H+ [cytosol] + L-Lysine [cytosol] + Phosphate [cytosol] | several | 3.6.3.21 | WP_013584360.1 and WP_013584361.1 | -
LYSt3pp: L-lysine transport out via proton antiport (cytoplasm to periplasm) | L-Lysine [cytosol] + H+ [periplasm] -> H+ [cytosol] + L-Lysine [periplasm] | several | - | WP_013583852.1 or WP_013585563.1 | -
MELIBt2pp: Melibiose transport in via symport (periplasm) | H+ [periplasm] + Melibiose [periplasm] -> H+ [cytosol] + Melibiose [cytosol] | several | - | WP_013585075.1 | -
MELIBt3ipp: Melibiose transport in via antiport (periplasm) | Melibiose [cytosol] + H+ [periplasm] -> H+ [cytosol] + Melibiose [periplasm] | several | - | WP_099046915.1 | -

Genes: WP_013584916.1, WP_013585683.1, WP_099046926.1, WP_013586056.1, WP_013584225.1, WP_013585887.1, WP_013583806.1, WP_013583243.1, WP_013583245.1, WP_013583565.1, WP_013583566.1, WP_013586159.1, WP_013585126.1, WP_013585483.1, WP_013584071.1, WP_013584072.1, WP_013584997.1, WP_013585482.1, WP_013584995.1, WP_099046915.1, WP_013584360.1, WP_013584361.1, WP_013585563.1, WP_013584789.1, WP_013584896.1, WP_013584291.1, WP_013585583.1, WP_013583369.1, WP_013584362.1, WP_013583437.1, WP_013585661.1, WP_013586441.1, WP_013583782.1, WP_013583435.1, WP_013585225.1, WP_013585226.1, WP_080575481.1, WP_013583745.1, WP_013585227.1, WP_013585228.1, WP_013586289.1, WP_013586079.1, WP_013586029.1, WP_013583242.1, WP_013583244.1, WP_013585128.1, WP_013584069.1, WP_013584400.1, WP_013583268.1, WP_013583269.1, WP_013583270.1, WP_013583271.1, WP_013583272.1, WP_013583852.1, WP_013585075.1, WP_080575508.1, WP_013584899.1, WP_013584787.1, WP_013584866.1, WP_080575437.1, WP_080575329.1, WP_013585147.1, WP_013585494.1, WP_043361495.1, WP_013584293.1, WP_013586653.1